A KEGG organism pathway
Organism: Ancylobacter pratisalsi (Prokaryotes > Bacteria > Alphaproteobacteria > Ancylobacter)
Genes are placed on KEGG's reference pathway by orthology. The organism may not use every step.

## Interactions and regulation (reference wiring, genes placed by orthology)
Orthophosphate is linked to G3A50_09090 [phoR] (relation type not given).
G3A50_09090 [phoR] activates phoB by phosphorylation.
phoB induces expression of G3A50_20000 [ALP].
Potassium cation is linked to G3A50_02860 [envZ] (relation type not given).
G3A50_02860 [envZ] activates G3A50_02855 [ompR] by phosphorylation.
Potassium cation activates G3A50_05110 [kdpD].
G3A50_05110 [kdpD] activates G3A50_05105 [kdpE] by phosphorylation.
G3A50_05105 [kdpE] induces expression of kdpA, kdpB and kdpC.
G3A50_08320 [tctE] activates G3A50_08325 [tctD] by phosphorylation.
G3A50_08325 [tctD] induces expression of G3A50_03380 [tctA] group (G3A50_03380 [tctA], G3A50_03590 [tctA], G3A50_04030 [tctA], G3A50_08340 [tctA], G3A50_10670 [tctA], G3A50_13205 [tctA], G3A50_13895 [tctA], G3A50_17985 [tctA]), G3A50_03375 [tctB] group (G3A50_03375 [tctB], G3A50_04035 [tctB], G3A50_08335 [tctB], G3A50_10665 [tctB], G3A50_13890 [tctB], G3A50_17980 [tctB]) and G3A50_03370 [tctC] group (G3A50_03370 [tctC], G3A50_04040 [tctC], G3A50_08330 [tctC], G3A50_10385 [tctC], G3A50_10660 [tctC], G3A50_13885 [tctC], G3A50_17975 [tctC]).
G3A50_12530 [glnD] activates G3A50_18345 [glnB].
G3A50_18345 [glnB] activates G3A50_19900 [glnL].
G3A50_19900 [glnL] activates ntrC by phosphorylation.
ntrC induces expression of glnA group (glnA, G3A50_04150 [glnA], G3A50_07865 [glnA], G3A50_11135 [glnA]).
Nitrogen is linked to G3A50_19900 [glnL] and G3A50_19910 [ntrY] (relation type not given).
G3A50_19910 [ntrY] activates G3A50_19915 [ntrX] by phosphorylation.
G3A50_09755 [pgtC] activates G3A50_09750 [pgtB].
G3A50_09750 [pgtB] activates G3A50_09745 [pgtA] by phosphorylation.
G3A50_11990 [chvG] activates G3A50_11985 [chvI] by phosphorylation.
The complex of G3A50_13075 [cheA] + G3A50_13085 [cheW]/G3A50_13095 [cheW] activates G3A50_13070 [cheB] by phosphorylation.
G3A50_00330 [divK]/G3A50_19285 [divK] activates G3A50_16440 [pleC].
G3A50_00330 [divK]/G3A50_19285 [divK] indirectly inhibits G3A50_18195 [cckA].
G3A50_18195 [cckA] activates G3A50_04445 [chpT] by phosphorylation.
G3A50_04445 [chpT] inhibits G3A50_05310 [cpdR] by phosphorylation.
G3A50_04445 [chpT] activates G3A50_04425 [ctrA] by phosphorylation.
Oxygen is linked to G3A50_12785 [fixL] (relation type not given).
G3A50_09140 [regB] activates G3A50_09145 [regA] by phosphorylation.
G3A50_09145 [regA] induces expression of G3A50_08485 [CYC]/G3A50_14140 [CYC]/G3A50_17620 [CYC], petA, G3A50_02965 [CYTB], G3A50_02960 [CYC1], ccoN, ccoO, G3A50_12375 [ccoQ], ccoP, G3A50_11285 [cydA]/G3A50_15965 [cydA]/G3A50_16980 [cydA], cydB and cydX.

## Genes
G3A50_09090: histidine kinase [K07636; EC 2.7.13.3]
phoB (G3A50_09120): phosphate regulon transcriptional regulatory protein PhoB [K07657]
G3A50_20000: alkaline phosphatase [K01077; EC 3.1.3.1]
pstS (G3A50_09095): phosphate ABC transporter substrate-binding protein PstS [K02040]
G3A50_02860: two-component sensor histidine kinase [K07638; EC 2.7.13.3]
G3A50_02855: response regulator transcription factor [K07659]
G3A50_06655: Do family serine endopeptidase [K04771; EC 3.4.21.107]
G3A50_16420: Do family serine endopeptidase [K04771; EC 3.4.21.107]
G3A50_13190: efflux RND transporter periplasmic adaptor subunit [K07799]
G3A50_13185: MMPL family transporter [K07788]
G3A50_17715: response regulator transcription factor [K07665]
G3A50_05110: sensor histidine kinase KdpD [K07646; EC 2.7.13.3]
G3A50_05105: response regulator [K07667]
kdpA (G3A50_05125): potassium-transporting ATPase subunit KdpA [K01546]
kdpB (G3A50_05120): potassium-transporting ATPase subunit KdpB [K01547; EC 7.2.2.6]
kdpC (G3A50_05115): potassium-transporting ATPase subunit KdpC [K01548]
G3A50_08320: sensor histidine kinase [K07649; EC 2.7.13.3]
G3A50_08325: response regulator transcription factor [K07774]
G3A50_03380: tripartite tricarboxylate transporter permease [K07793]
G3A50_03590: tripartite tricarboxylate transporter permease [K07793]
G3A50_04030: tripartite tricarboxylate transporter permease [K07793]
G3A50_08340: tripartite tricarboxylate transporter permease [K07793]
G3A50_10670: tripartite tricarboxylate transporter permease [K07793]
G3A50_13205: hypothetical protein [K07793]
G3A50_13895: tripartite tricarboxylate transporter permease [K07793]
G3A50_17985: tripartite tricarboxylate transporter permease [K07793]
G3A50_03375: tripartite tricarboxylate transporter TctB family protein [K07794]
G3A50_04035: tripartite tricarboxylate transporter TctB family protein [K07794]
G3A50_08335: tripartite tricarboxylate transporter TctB family protein [K07794]
G3A50_10665: tripartite tricarboxylate transporter TctB family protein [K07794]
G3A50_13890: tripartite tricarboxylate transporter TctB family protein [K07794]
G3A50_17980: tripartite tricarboxylate transporter TctB family protein [K07794]
G3A50_03370: tripartite tricarboxylate transporter substrate binding protein [K07795]
G3A50_04040: tripartite tricarboxylate transporter substrate binding protein [K07795]
G3A50_08330: tripartite tricarboxylate transporter substrate binding protein [K07795]
G3A50_10385: tripartite tricarboxylate transporter substrate binding protein [K07795]
G3A50_10660: tripartite tricarboxylate transporter substrate binding protein [K07795]
G3A50_13885: tripartite tricarboxylate transporter substrate binding protein [K07795]
G3A50_17975: tripartite tricarboxylate transporter substrate binding protein BugD [K07795]
G3A50_20745: heme [K02259; EC 1.17.99.9]
G3A50_02255: chromosomal replication initiator protein DnaA [K02313]
dnaA (G3A50_15800): chromosomal replication initiator protein DnaA [K02313]
G3A50_22035: hypothetical protein [K02313]
G3A50_11990: HAMP domain-containing protein [K14980; EC 2.7.13.3]
G3A50_11985: response regulator transcription factor [K14981]
G3A50_15115: CoA ester lyase [K01644; EC 4.1.3.34]
G3A50_16485: triphosphoribosyl-dephospho-CoA synthase [K05966; EC 2.4.2.52]
oxlT (G3A50_06020): oxalate/formate MFS antiporter [K08177]
oxlT (G3A50_06025): oxalate/formate MFS antiporter [K08177]
oxlT (G3A50_21350): oxalate/formate MFS antiporter [K08177]
G3A50_08195: histidine kinase [K07675; EC 2.7.13.3]
G3A50_20120: HAMP domain-containing protein [K07675; EC 2.7.13.3]
G3A50_08190: response regulator transcription factor [K07689]
G3A50_20115: response regulator transcription factor [K07689]
G3A50_22060: hypothetical protein [K02651]
G3A50_22065: hypothetical protein [K02651]
cpaB (G3A50_22075): Flp pilus assembly protein CpaB [K02279]
G3A50_22080: type II and III secretion system protein family protein [K02280]
G3A50_22090: hypothetical protein [K02282]
G3A50_22095: CpaF family protein [K02283; EC 7.4.2.8]
G3A50_22100: type II secretion system F family protein [K12510]
G3A50_22105: type II secretion system F family protein [K12511]
G3A50_12530: [protein-PII] uridylyltransferase [K00990; EC 2.7.7.59]
G3A50_18345: P-II family nitrogen regulator [K04751]
G3A50_19900: nitrogen regulation protein NR(II) [K07708; EC 2.7.13.3]
ntrC (G3A50_19905): nitrogen regulation protein NR(I) [K07712]
G3A50_04150: glutamine synthetase [K01915; EC 6.3.1.2]
G3A50_07865: glutamine synthetase [K01915; EC 6.3.1.2]
G3A50_11135: glutamine synthetase [K01915; EC 6.3.1.2]
glnA (G3A50_18340): type I glutamate--ammonia ligase [K01915; EC 6.3.1.2]
G3A50_19910: PAS domain-containing protein [K13598; EC 2.7.13.3]
G3A50_19915: sigma-54-dependent Fis family transcriptional regulator [K13599]
G3A50_05460: acetyl-CoA C-acetyltransferase [K00626; EC 2.3.1.9]
G3A50_09755: extracellular solute-binding protein [K08478]
G3A50_09750: two-component sensor histidine kinase [K08475; EC 2.7.13.3]
G3A50_09745: sigma-54-dependent Fis family transcriptional regulator [K08476]
rpoN (G3A50_11070): RNA polymerase factor sigma-54 [K03092]
G3A50_13090: hypothetical protein [K00575; EC 2.1.1.80]
G3A50_13085: chemotaxis protein CheW [K03408]
G3A50_13095: chemotaxis protein CheW [K03408]
G3A50_13075: response regulator [K03407; EC 2.7.13.3]
G3A50_13070: response regulator [K03412; EC 3.1.1.61, 3.5.1.44]
G3A50_16440: PAS domain-containing protein [K07716; EC 2.7.13.3]
G3A50_00330: response regulator [K11443]
G3A50_19285: response regulator [K11443]
G3A50_18195: response regulator [K13587; EC 2.7.13.3]
G3A50_04445: histidine phosphotransferase [K13588]
G3A50_04425: response regulator transcription factor [K13584]
G3A50_05310: response regulator [K13589]
G3A50_03240: TRAP transporter substrate-binding protein [K11688]
G3A50_03435: TRAP transporter substrate-binding protein [K11688]
G3A50_03440: TRAP transporter substrate-binding protein [K11688]
G3A50_04845: TRAP transporter substrate-binding protein [K11688]
G3A50_07150: twin-arginine translocation signal domain-containing protein [K11688]
G3A50_07180: TRAP transporter substrate-binding protein [K11688]
G3A50_07640: DctP family TRAP transporter solute-binding subunit [K11688]
G3A50_10975: ABC transporter substrate-binding protein [K11688]
G3A50_11685: TRAP transporter substrate-binding protein [K11688]
G3A50_13025: C4-dicarboxylate ABC transporter substrate-binding protein [K11688]
G3A50_13605: TRAP transporter substrate-binding protein [K11688]
G3A50_15200: TRAP transporter substrate-binding protein [K11688]
G3A50_15215: TRAP transporter substrate-binding protein [K11688]
G3A50_18555: ABC transporter substrate-binding protein [K11688]
G3A50_18835: TRAP transporter substrate-binding protein [K11688]
G3A50_03245: TRAP transporter small permease subunit [K11689]
G3A50_04530: TRAP transporter small permease subunit [K11689]
G3A50_07160: TRAP transporter small permease subunit [K11689]
G3A50_07185: TRAP transporter small permease [K11689]
G3A50_07635: TRAP transporter small permease [K11689]
G3A50_10970: TRAP transporter small permease subunit [K11689]
G3A50_11675: TRAP transporter small permease [K11689]
G3A50_13030: TRAP transporter small permease [K11689]
G3A50_13600: TRAP transporter small permease [K11689]
G3A50_15195: TRAP transporter small permease subunit [K11689]
G3A50_18550: TRAP transporter small permease [K11689]
G3A50_18830: TRAP transporter small permease subunit [K11689]
G3A50_03250: TRAP transporter large permease [K11690]
G3A50_04525: TRAP transporter large permease subunit [K11690]
G3A50_07155: TRAP transporter large permease subunit [K11690]
G3A50_07190: TRAP transporter large permease [K11690]
G3A50_07630: TRAP transporter large permease [K11690]
G3A50_10965: TRAP transporter large permease subunit [K11690]
G3A50_11680: TRAP transporter large permease [K11690]
G3A50_13035: TRAP transporter large permease [K11690]
G3A50_13595: TRAP transporter large permease [K11690]
G3A50_15190: TRAP transporter large permease subunit [K11690]
G3A50_18545: TRAP transporter large permease [K11690]
G3A50_18825: TRAP transporter large permease subunit [K11690]
G3A50_04840: TRAP transporter large permease subunit [K21393]
G3A50_12785: PAS domain S-box protein [K14986; EC 2.7.13.3]
G3A50_07875: glutaminase [K01425; EC 3.5.1.2]
G3A50_09140: ActS/PrrB/RegB family redox-sensitive histidine kinase [K15011; EC 2.7.13.3]
G3A50_09145: ActR/PrrA/RegA family redox response regulator transcription factor [K15012]
petA (G3A50_02970): ubiquinol-cytochrome c reductase iron-sulfur subunit [K00411; EC 7.1.1.8]
G3A50_02965: cytochrome b/b6 [K00412]
G3A50_02960: cytochrome c1 [K00413]
G3A50_08485: cytochrome c family protein [K08738]
G3A50_14140: c-type cytochrome [K08738]
G3A50_17620: cytochrome c family protein [K08738]
ccoN (G3A50_12365): cytochrome-c oxidase, cbb3-type subunit I [K00404; EC 7.1.1.9]
ccoO (G3A50_12370): cytochrome-c oxidase, cbb3-type subunit II [K00405]
G3A50_12375: cbb3-type cytochrome c oxidase subunit 3 [K00407]
ccoP (G3A50_12380): cytochrome-c oxidase, cbb3-type subunit III [K00406]
G3A50_11285: cytochrome ubiquinol oxidase subunit I [K00425; EC 7.1.1.7]
G3A50_15965: cytochrome ubiquinol oxidase subunit I [K00425; EC 7.1.1.7]
G3A50_16980: cytochrome bd-I ubiquinol oxidase subunit CydA [K00425; EC 7.1.1.7]
cydB (G3A50_11290): cytochrome d ubiquinol oxidase subunit II [K00426; EC 7.1.1.7]
cydB (G3A50_15960): cytochrome d ubiquinol oxidase subunit II [K00426; EC 7.1.1.7]
cydB (G3A50_16985): cytochrome d ubiquinol oxidase subunit II [K00426; EC 7.1.1.7]
cydX (G3A50_16990): cytochrome bd-I oxidase subunit CydX [K00424; EC 7.1.1.7]
G3A50_18955: TolC family protein [K12340]
G3A50_19330: TolC family outer membrane protein [K12340]
G3A50_18420: polysaccharide export protein [K01991]
G3A50_14070: DUF4880 domain-containing protein [K07165]
G3A50_21900: DUF4880 domain-containing protein [K07165]

Name of this pathway: Two-component system - Ancylobacter pratisalsi
KEGG pathway apra02020
Class: Environmental Information Processing > Signal transduction
